L-arginine degradation via ADI pathway in Geodermatophilus sabuli

Class: Amino-acid degradation. Proteins placed by automatic annotation (unreviewed entries).

Sub-pathway: carbamoyl phosphate from L-arginine
Step 1 of 2: arginine deiminase (EC 3.5.3.6). Genes: arcA (SAMN06893097_106302, A0A285EDX8), arcA (SAMN06893097_112159, A0A285EJ33), arcA (SAMN06893097_11574, A0A285EJ96), arcA (GCU56_08930, A0A7K3W1B2), arcA (GCU56_13820, A0A7K3W445)
  L-arginine + H2O = L-citrulline + NH4(+) [RHEA:19597]
